# Lipid metabolism > galactolipid and sulfolipid biosynthesis > galactolipid galactosyltransferase (SFR2)

Organism: Elaeis guineensis
Source: MapMan bin assignment (PLAZA 5.0)

Genes assigned to this bin (1):
- p5.00_sc00025_p0136

Identifier: 5.3.4
Parent bin: Lipid metabolism > galactolipid and sulfolipid biosynthesis
